Organism: Mycolicibacterium anyangense. Proteins placed by automatic annotation (unreviewed entries).

Member: 3-hydroxyacyl-CoA dehydrogenase (EC 1.1.1.35). Genes: fadB_1 (MANY_30520, A0A6N4WAE1)
  a (3S)-3-hydroxyacyl-CoA + NAD(+) = a 3-oxoacyl-CoA + NADH + H(+) [RHEA:22432]
Other members. Genes: MANY_35950 (A0A6N4WCK7)

Pathway: fatty acid beta-oxidation (lipid metabolism) in Mycolicibacterium anyangense.
